L-histidine biosynthesis in Marinomonas fungiae

Class: Amino-acid biosynthesis. Proteins placed by automatic annotation (unreviewed entries).

Sub-pathway: L-histidine from 5-phospho-alpha-D-ribose 1-diphosphate
Step 1 of 9: ATP phosphoribosyltransferase (EC 2.4.2.17). Genes: hisG (Ga0061065_103107, A0A0K6IJI2)
  1-(5-phospho-beta-D-ribosyl)-ATP + diphosphate = 5-phospho-alpha-D-ribose 1-diphosphate + ATP [RHEA:18473]
Step 2 of 9: phosphoribosyl-ATP diphosphatase (EC 3.6.1.31). Genes: hisE (Ga0061065_10241, A0A0K6IHX0)
  1-(5-phospho-beta-D-ribosyl)-ATP + H2O = 1-(5-phospho-beta-D-ribosyl)-5'-AMP + diphosphate + H(+) [RHEA:22828]
Step 3 of 9: phosphoribosyl-AMP cyclohydrolase (EC 3.5.4.19); phosphoribosyl-ATP diphosphatase (EC 3.6.1.31). Genes: hisI (Ga0061065_103203, A0A0K6IJS6)
  1-(5-phospho-beta-D-ribosyl)-5'-AMP + H2O = 1-(5-phospho-beta-D-ribosyl)-5-[(5-phospho-beta-D-ribosylamino)methylideneamino]imidazole-4-carboxamide [RHEA:20049]
  1-(5-phospho-beta-D-ribosyl)-ATP + H2O = 1-(5-phospho-beta-D-ribosyl)-5'-AMP + diphosphate + H(+) [RHEA:22828]
Step 5 of 9: imidazole glycerol-phosphate synthase (EC 4.3.2.10). Genes: hisF (Ga0061065_10251, A0A0K6IHY1)
  5-[(5-phospho-1-deoxy-D-ribulos-1-ylimino)methylamino]-1-(5-phospho-beta-D-ribosyl)imidazole-4-carboxamide + L-glutamine = D-erythro-1-(imidazol-4-yl)glycerol 3-phosphate + 5-amino-1-(5-phospho-beta-D-ribosyl)imidazole-4-carboxamide + L-glutamate + H(+) [RHEA:24793]
Step 5 of 9: imidazole glycerol-phosphate synthase (EC 4.3.2.10); glutaminase (EC 3.5.1.2). Genes: hisH (Ga0061065_10252, A0A0K6IHY3)
  5-[(5-phospho-1-deoxy-D-ribulos-1-ylimino)methylamino]-1-(5-phospho-beta-D-ribosyl)imidazole-4-carboxamide + L-glutamine = D-erythro-1-(imidazol-4-yl)glycerol 3-phosphate + 5-amino-1-(5-phospho-beta-D-ribosyl)imidazole-4-carboxamide + L-glutamate + H(+) [RHEA:24793]
  L-glutamine + H2O = L-glutamate + NH4(+) [RHEA:15889]
Step 6 of 9: imidazoleglycerol-phosphate dehydratase (EC 4.2.1.19). Genes: hisB (Ga0061065_10253, A0A0K6II23)
  D-erythro-1-(imidazol-4-yl)glycerol 3-phosphate = 3-(imidazol-4-yl)-2-oxopropyl phosphate + H2O [RHEA:11040]
Step 7 of 9: histidinol-phosphate transaminase (EC 2.6.1.9). Genes: hisC (Ga0061065_108106, A0A0K6IP33)
  L-histidinol phosphate + 2-oxoglutarate = 3-(imidazol-4-yl)-2-oxopropyl phosphate + L-glutamate [RHEA:23744]
Step 9 of 9: histidinol dehydrogenase (EC 1.1.1.23). Genes: hisD (Ga0061065_103108, A0A0K6IJI9)
  L-histidinol + 2 NAD(+) + H2O = L-histidine + 2 NADH + 3 H(+) [RHEA:20641]

Not placed at a step:
Other members. Genes: hisZ (Ga0061065_11341, A0A0K6IRW6)
